One subsystem of EMBL GEMs Tetrasphaera jenkinsii Ben 74, a genome-scale metabolic model of Tetrasphaera jenkinsii Ben 74: 3 reactions and 1 gene.
The model file names no subsystems; reactions are grouped by the subsystem or pathway that their identifiers have in BiGG, VMH, KEGG or MetaCyc, so a group may be only a fragment of its pathway.

- ATP + Coenzyme A + Phthiocerol precursor → AMP + Diphosphate + Phthiocerol precursor bound coenzyme A in the cytosol. FACOALPREPH, no gene assigned.
- Acyl carrier protein + Phthiocerol precursor bound coenzyme A ⇌ Coenzyme A + Phthiocerol precursor bound ACP in the cytosol. PREPTTA, no gene assigned.
- H2O + Phthiocerol precursor bound ACP → Acyl carrier protein + H+ + Phthiocerol precursor in the cytosol. PREPHACPH, encoded by WP_048549356.1.

Subsystem: Membrane Metabolism